L-methionine biosynthesis via de novo pathway in Burkholderia territorii

Class: Amino-acid biosynthesis. Proteins placed by automatic annotation (unreviewed entries).

Sub-pathway: L-homoserine from L-aspartate
Step 1 of 3: aspartate kinase (EC 2.7.2.4). Genes: WT27_10185 (A0A118LWT0)
  L-aspartate + ATP = 4-phospho-L-aspartate + ADP [RHEA:23776]
Step 2 of 3: aspartate-semialdehyde dehydrogenase (EC 1.2.1.11). Genes: asd (WT27_08320, A0A105VBS3)
  L-aspartate 4-semialdehyde + phosphate + NADP(+) = 4-phospho-L-aspartate + NADPH + H(+) [RHEA:24284]

Sub-pathway: O-succinyl-L-homoserine from L-homoserine
Step 1 of 1: homoserine O-succinyltransferase (EC 2.3.1.46). Genes: metX (WT27_22605, A0A104DNR1)
  L-homoserine + succinyl-CoA = O-succinyl-L-homoserine + CoA [RHEA:22008]

Sub-pathway: L-homocysteine from O-succinyl-L-homoserine
Step 1 of 1. Genes: metZ (WT27_08380, A0A119AS61)
  O-succinyl-L-homoserine + hydrogen sulfide = L-homocysteine + succinate [RHEA:27826]

Sub-pathway: L-methionine from L-homocysteine (MetE route)
Step 1 of 1: 5-methyltetrahydropteroyltriglutamate--homocysteine S-methyltransferase (EC 2.1.1.14). Genes: metE (WT27_25890, A0A106DP89)
  5-methyltetrahydropteroyltri-L-glutamate + L-homocysteine = tetrahydropteroyltri-L-glutamate + L-methionine [RHEA:21196]

Sub-pathway: L-methionine from L-homocysteine (MetH route)
Step 1 of 1: methionine synthase (EC 2.1.1.13). Genes: WT27_21165 (A0A125A7X3)
  (6S)-5-methyl-5,6,7,8-tetrahydrofolate + L-homocysteine = (6S)-5,6,7,8-tetrahydrofolate + L-methionine [RHEA:11172]

Not placed at a step:
Other members. Genes: WT27_02445 (A0A119AUT5)
